MapMan bin: Nutrient uptake > metal homeostasis > iron > chelation-based strategy uptake > phytosiderophore biosynthesis
Species: Arabidopsis thaliana
Database: MapMan bin assignment (PLAZA 5.0)
Identifier: 25.4.2.2.1
Parent bin: Nutrient uptake > metal homeostasis > iron > chelation-based strategy uptake
Child terms with annotated genes: Nutrient uptake > metal homeostasis > iron > chelation-based strategy uptake > phytosiderophore biosynthesis > nicotianamine synthase (5)

Nutrient uptake > metal homeostasis > iron > chelation-based strategy uptake > phytosiderophore biosynthesis > nicotianamine synthase (5):
NAS2, NAS3, NAS1, NAS4, AT4G26483
